Organism: Arabidopsis thaliana Ler
Source: LerCyc enzyme list, placed on PMN pathways by enzyme name (computationally predicted pathway/genome database)

Reactions in order:
1. 2 superoxide + 2 H+ => hydrogen peroxide + dioxygen (EC 1.15.1.1; location: periplasm (sensu Gram-negative Bacteria), cytosol)
   enzyme: superoxide dismutase, encoded by GENE-AXX17_AT3G50980, GENE-AXX17_AT4G30970, GENE-AXX17_AT2G24200, GENE-AXX17_AT4G29000, GENE-AXX17_AT1G08650, GENE-AXX17_AT3G08710, GENE-AXX17_AT5G17840, GENE-AXX17_AT3G10800, GENE-AXX17_AT5G22860, GENE-AXX17_AT5G49880
2. 2 hydrogen peroxide => 2 H2O + dioxygen (EC 1.11.1.6, 1.11.1.21; location: periplasm (sensu Gram-negative Bacteria), cytosol)
   enzyme: catalase, encoded by GENE-AXX17_AT1G21610, GENE-AXX17_AT1G21600, GENE-AXX17_AT4G40070
3. hydrogen peroxide + Fe2+ => hydroxyl radical + OH- + Fe3+ (spontaneous)
   follows step 1
4. 2 glutathione + hydrogen peroxide => glutathione disulfide + 2 H2O (EC 1.11.1.9)
   enzyme: glutathione peroxidase, encoded by GENE-AXX17_AT2G26980, GENE-AXX17_AT1G56920, GENE-AXX17_AT4G13080, GENE-AXX17_AT2G27810, GENE-AXX17_AT2G45940, GENE-AXX17_AT2G20790, GENE-AXX17_AT2G26990, GENE-AXX17_AT2G40820, GENE-AXX17_AT4G36490
   follows step 1

Genes (22): GENE-AXX17_AT3G50980, GENE-AXX17_AT4G30970, GENE-AXX17_AT2G24200, GENE-AXX17_AT4G29000, GENE-AXX17_AT1G08650, GENE-AXX17_AT3G08710, GENE-AXX17_AT5G17840, GENE-AXX17_AT3G10800, GENE-AXX17_AT5G22860, GENE-AXX17_AT5G49880, GENE-AXX17_AT1G21610, GENE-AXX17_AT1G21600, GENE-AXX17_AT4G40070, GENE-AXX17_AT2G26980, GENE-AXX17_AT1G56920, GENE-AXX17_AT4G13080, GENE-AXX17_AT2G27810, GENE-AXX17_AT2G45940, GENE-AXX17_AT2G20790, GENE-AXX17_AT2G26990, GENE-AXX17_AT2G40820, GENE-AXX17_AT4G36490

This is the pathway reactive oxygen species degradation

Identifier: DETOX1-PWY-1
Synonyms: removal of superoxide radicals
Pathway class: Reactive Oxygen Species Degradation
Sub-pathways: superoxide radicals degradation
Evidence in the reference record: computational
